Clusters of the STRING functional association network
Organism: Enterobacter kobei
Each line gives the genes, then the name.

OLR19420.1 (Glutathione S-transferase); OLR20448.1 (Glutathione S-transferase); OLR20859.1 (Glutathione transferase GstA); OLR21601.1 (Glutathione S-transferase); OLR17799.1 (Glutathione S-transferase) -> Glutathione S-transferase, N-terminal domain, and Glutathione S-transferase, N-terminal domain
glyQ (glycine--tRNA ligase subunit alpha); glyS (glycine--tRNA ligase subunit beta); valS (valine--tRNA ligase); ileS (isoleucine--tRNA ligase); proS (proline--tRNA ligase); gltX (glutamate--tRNA ligase); leuS (leucine--tRNA ligase); glnS (glutamine--tRNA ligase); serS (serine--tRNA ligase); asnS (asparagine--tRNA ligase); OLR20567.1 (lysine--tRNA ligase); OLR20752.1 (Hypothetical protein); pheS (phenylalanine--tRNA ligase subunit alpha); pheT (phenylalanine--tRNA ligase subunit beta); tyrS (tyrosine--tRNA ligase); OLR21107.1 (KTSC domain-containing protein); aspS (aspartate--tRNA ligase); argS (arginine--tRNA ligase); metG (methionine--tRNA ligase); hisS (histidine--tRNA ligase) -> tRNA aminoacylation
OLR20451.1 (Multidrug transporter MdfA); rimK (Ribosomal protein S6 modification protein); OLR20460.1 (Hypothetical protein); OLR20465.1 (Hypothetical protein); rumB (23S rRNA (uracil(747)-C(5))-methyltransferase) -> Mixed, incl. RimK-like ATP-grasp domain, and rRNA (uridine-C5-)-methyltransferase activity
arsC (Arsenate reductase (glutaredoxin)); OLR21738.1 (Small toxic polypeptide); OLR21085.1 (Hypothetical protein); OLR21086.1 (MFS transporter); OLR21087.1 (B-type di-heme cytochrome with a major alpha-absorption peak at 561 nm) -> Mixed, incl. ArsC family, and Hok/gef family
ileS (isoleucine--tRNA ligase); proS (proline--tRNA ligase); gltX (glutamate--tRNA ligase); leuS (leucine--tRNA ligase); glnS (glutamine--tRNA ligase); asnS (asparagine--tRNA ligase); OLR20567.1 (lysine--tRNA ligase); OLR21107.1 (KTSC domain-containing protein); argS (arginine--tRNA ligase); metG (methionine--tRNA ligase) -> Aminoacyl-tRNA synthetase, class I, conserved site, and lysine-tRNA ligase activity
queG (tRNA epoxyqueuosine(34) reductase QueG); OLR19567.1 (Anaerobic ribonucleotide reductase-activating protein); OLR19568.1 (Anaerobic ribonucleoside-triphosphate reductase); OLR19601.1 (Hypothetical protein); OLR19602.1 (tRNA-guanine transglycosylase); OLR19603.1 (Hypothetical protein); OLR19604.1 (Hypothetical protein); OLR19605.1 (PLD-like domain protein); OLR19606.1 (Helicase); OLR19607.1 (Hypothetical protein); OLR19608.1 (Hypothetical protein); OLR21659.1 (Hypothetical protein); OLR19609.1 (DEAD/DEAH box helicase); OLR19610.1 (Helicase SNF2); OLR19611.1 (6-carboxytetrahydropterin synthase QueD); queA (tRNA preQ1(34) S-adenosylmethionine ribosyltransferase-isomerase QueA); tgt (tRNA guanosine(34) transglycosylase Tgt); queC (7-cyano-7-deazaguanine synthase QueC); queD (6-carboxytetrahydropterin synthase QueD); queE (7-carboxy-7-deazaguanine synthase QueE); queF (NADPH-dependent 7-cyano-7-deazaguanine reductase QueF) -> Mixed, incl. Queuosine metabolic process, and DEAD-like helicases superfamily
queG (tRNA epoxyqueuosine(34) reductase QueG); OLR19567.1 (Anaerobic ribonucleotide reductase-activating protein); OLR19568.1 (Anaerobic ribonucleoside-triphosphate reductase); OLR19611.1 (6-carboxytetrahydropterin synthase QueD); queA (tRNA preQ1(34) S-adenosylmethionine ribosyltransferase-isomerase QueA); tgt (tRNA guanosine(34) transglycosylase Tgt); queC (7-cyano-7-deazaguanine synthase QueC); queD (6-carboxytetrahydropterin synthase QueD); queE (7-carboxy-7-deazaguanine synthase QueE); queF (NADPH-dependent 7-cyano-7-deazaguanine reductase QueF) -> Queuosine biosynthesis, and 6-pyruvoyl tetrahydropterin synthase
OLR19611.1 (6-carboxytetrahydropterin synthase QueD); queC (7-cyano-7-deazaguanine synthase QueC); queD (6-carboxytetrahydropterin synthase QueD); queE (7-carboxy-7-deazaguanine synthase QueE); queF (NADPH-dependent 7-cyano-7-deazaguanine reductase QueF) -> Queuosine biosynthesis
OLR19604.1 (Hypothetical protein); OLR19605.1 (PLD-like domain protein); OLR19606.1 (Helicase); OLR19607.1 (Hypothetical protein); OLR19608.1 (Hypothetical protein); OLR21659.1 (Hypothetical protein); OLR19609.1 (DEAD/DEAH box helicase); OLR19610.1 (Helicase SNF2) -> Mixed, incl. DEAD-like helicases superfamily, and PLD-like domain
ileS (isoleucine--tRNA ligase); proS (proline--tRNA ligase); leuS (leucine--tRNA ligase); argS (arginine--tRNA ligase); metG (methionine--tRNA ligase) -> Aminoacyl-tRNA synthetase, class Ia, anticodon-binding
OLR19257.1 (Among the AAA+ ATPases, the YifB protease family belongs to the Helix ); OLR19722.1 (Twitching motility protein PilT); OLR19782.1 (Type IV pilin biogenesis protein); OLR19783.1 (Type II secretion system protein GspE); OLR19784.1 (Prepilin peptidase-dependent pilin); hupB (DNA-binding protein HU); OLR20028.1 (Peptidylprolyl isomerase); OLR20029.1 (Hypothetical protein); OLR20030.1 (Thioesterase); OLR20514.1 (ComEC family protein); OLR20631.1 (Septum formation inhibitor Maf); OLR18158.1 (Exodeoxyribonuclease V subunit alpha); recB (Exodeoxyribonuclease V subunit beta); recC (Exodeoxyribonuclease V subunit gamma); OLR18162.1 (Hypothetical protein); OLR18163.1 (Hypothetical protein); OLR18164.1 (Prepilin-type N-terminal cleavage/methylation domain-containing protei); OLR18165.1 (Prepilin-type N-terminal cleavage/methylation domain-containing protei); lgt (Prolipoprotein diacylglyceryl transferase); rppH (RNA pyrophosphohydrolase); OLR18170.1 (Hypothetical protein); OLR18172.1 (Hypothetical protein); OLR18174.1 (NADP(H)-dependent aldo-keto reductase); OLR18719.1 (Hypothetical protein); OLR18934.1 (Required for utilization of DNA as the sole source of carbon and energ); OLR18950.1 (DNA utilization protein HofM); OLR18951.1 (Hypothetical protein); OLR18953.1 (DNA transporter HofQ); OLR19013.1 (Prepilin peptidase); OLR19014.1 (Hypothetical protein); OLR19015.1 (Type II secretion system protein L); OLR19016.1 (Hypothetical protein); OLR19017.1 (Type II secretion system protein J); OLR19018.1 (Type II secretion system protein GspI); OLR19019.1 (Type II secretion system protein GspH); gspG (Type II secretion system protein GspG); OLR19021.1 (Type II secretion system protein GspF); OLR19022.1 (Type II secretion system protein GspE); OLR19023.1 (Type II secretion system protein GspD); OLR19024.1 (Hypothetical protein); OLR19025.1 (Hypothetical protein); OLR19139.1 (Hypothetical protein); OLR19061.1 (DNA protecting protein DprA) -> Mixed, incl. Protein secretion by the type II secretion system, and Bacterial secretion system
OLR19257.1 (Among the AAA+ ATPases, the YifB protease family belongs to the Helix ); OLR19722.1 (Twitching motility protein PilT); OLR19782.1 (Type IV pilin biogenesis protein); OLR19783.1 (Type II secretion system protein GspE); OLR19784.1 (Prepilin peptidase-dependent pilin); OLR20514.1 (ComEC family protein); OLR20631.1 (Septum formation inhibitor Maf); OLR18719.1 (Hypothetical protein); OLR18934.1 (Required for utilization of DNA as the sole source of carbon and energ); OLR18950.1 (DNA utilization protein HofM); OLR18951.1 (Hypothetical protein); OLR18953.1 (DNA transporter HofQ); OLR19013.1 (Prepilin peptidase); OLR19014.1 (Hypothetical protein); OLR19015.1 (Type II secretion system protein L); OLR19016.1 (Hypothetical protein); OLR19017.1 (Type II secretion system protein J); OLR19018.1 (Type II secretion system protein GspI); OLR19019.1 (Type II secretion system protein GspH); gspG (Type II secretion system protein GspG); OLR19021.1 (Type II secretion system protein GspF); OLR19022.1 (Type II secretion system protein GspE); OLR19023.1 (Type II secretion system protein GspD); OLR19024.1 (Hypothetical protein); OLR19025.1 (Hypothetical protein); OLR19139.1 (Hypothetical protein); OLR19061.1 (DNA protecting protein DprA) -> Type II protein secretion system complex, and Bacterial secretion system
OLR19722.1 (Twitching motility protein PilT); OLR19782.1 (Type IV pilin biogenesis protein); OLR19783.1 (Type II secretion system protein GspE); OLR19784.1 (Prepilin peptidase-dependent pilin); OLR18950.1 (DNA utilization protein HofM); OLR18951.1 (Hypothetical protein); OLR18953.1 (DNA transporter HofQ); OLR19013.1 (Prepilin peptidase); OLR19014.1 (Hypothetical protein); OLR19015.1 (Type II secretion system protein L); OLR19016.1 (Hypothetical protein); OLR19017.1 (Type II secretion system protein J); OLR19018.1 (Type II secretion system protein GspI); OLR19019.1 (Type II secretion system protein GspH); gspG (Type II secretion system protein GspG); OLR19021.1 (Type II secretion system protein GspF); OLR19022.1 (Type II secretion system protein GspE); OLR19023.1 (Type II secretion system protein GspD); OLR19024.1 (Hypothetical protein); OLR19025.1 (Hypothetical protein) -> Mixed, incl. Type II protein secretion system complex, and Type IV pilus assembly
OLR19013.1 (Prepilin peptidase); OLR19016.1 (Hypothetical protein); OLR19017.1 (Type II secretion system protein J); OLR19018.1 (Type II secretion system protein GspI); OLR19019.1 (Type II secretion system protein GspH); gspG (Type II secretion system protein GspG); OLR19021.1 (Type II secretion system protein GspF); OLR19022.1 (Type II secretion system protein GspE); OLR19023.1 (Type II secretion system protein GspD); OLR19024.1 (Hypothetical protein) -> Type II protein secretion system complex, and Aspartic-type peptidase activity
OLR19013.1 (Prepilin peptidase); OLR19019.1 (Type II secretion system protein GspH); gspG (Type II secretion system protein GspG); OLR19021.1 (Type II secretion system protein GspF); OLR19022.1 (Type II secretion system protein GspE) -> Type II protein secretion system complex, and Aspartic-type peptidase activity
OLR19722.1 (Twitching motility protein PilT); OLR19782.1 (Type IV pilin biogenesis protein); OLR19783.1 (Type II secretion system protein GspE); OLR19784.1 (Prepilin peptidase-dependent pilin); OLR18950.1 (DNA utilization protein HofM); OLR18951.1 (Hypothetical protein); OLR18953.1 (DNA transporter HofQ) -> Mixed, incl. Type IV pilus assembly, and Type II secretion system (T2SS), protein F
OLR19257.1 (Among the AAA+ ATPases, the YifB protease family belongs to the Helix ); OLR20514.1 (ComEC family protein); OLR20631.1 (Septum formation inhibitor Maf); OLR18719.1 (Hypothetical protein); OLR18934.1 (Required for utilization of DNA as the sole source of carbon and energ); OLR19061.1 (DNA protecting protein DprA) -> Mixed, incl. Horizontal gene transfer, and Maf-like protein
OLR18158.1 (Exodeoxyribonuclease V subunit alpha); recB (Exodeoxyribonuclease V subunit beta); recC (Exodeoxyribonuclease V subunit gamma); OLR18162.1 (Hypothetical protein); OLR18163.1 (Hypothetical protein); OLR18164.1 (Prepilin-type N-terminal cleavage/methylation domain-containing protei); OLR18165.1 (Prepilin-type N-terminal cleavage/methylation domain-containing protei); lgt (Prolipoprotein diacylglyceryl transferase); rppH (RNA pyrophosphohydrolase); OLR18170.1 (Hypothetical protein); OLR18172.1 (Hypothetical protein); OLR18174.1 (NADP(H)-dependent aldo-keto reductase) -> Mixed, incl. Exodeoxyribonuclease V complex, and Prokaryotic N-terminal methylation motif
OLR18158.1 (Exodeoxyribonuclease V subunit alpha); recB (Exodeoxyribonuclease V subunit beta); recC (Exodeoxyribonuclease V subunit gamma); OLR18162.1 (Hypothetical protein); OLR18163.1 (Hypothetical protein); OLR18164.1 (Prepilin-type N-terminal cleavage/methylation domain-containing protei); OLR18165.1 (Prepilin-type N-terminal cleavage/methylation domain-containing protei) -> Exodeoxyribonuclease V complex, and Prokaryotic N-terminal methylation motif
OLR21651.1 (Hypothetical protein); OLR21652.1 (Hypothetical protein); OLR21653.1 (Hypothetical protein); OLR19454.1 (Hypothetical protein); OLR19456.1 (Hypothetical protein); OLR21658.1 (GNAT family N-acetyltransferase); OLR19584.1 (Hypothetical protein); OLR19585.1 (Peptidase M48); OLR17769.1 (Hypothetical protein); OLR17770.1 (Hypothetical protein); OLR17877.1 (AI-2E family transporter); bepA (Hypothetical protein); OLR18738.1 (Hypothetical protein); OLR18739.1 (Murein hydrolase activator EnvC); OLR18741.1 (Hypothetical protein); OLR18742.1 (Glutaredoxin 3); secB (Protein-export chaperone SecB) -> Mostly uncharacterized, incl. Peptidase family M48, and AAA domain
OLR21651.1 (Hypothetical protein); OLR21652.1 (Hypothetical protein); OLR21653.1 (Hypothetical protein); OLR19454.1 (Hypothetical protein); OLR19456.1 (Hypothetical protein); OLR17877.1 (AI-2E family transporter); bepA (Hypothetical protein); OLR18738.1 (Hypothetical protein); OLR18739.1 (Murein hydrolase activator EnvC); OLR18741.1 (Hypothetical protein); OLR18742.1 (Glutaredoxin 3); secB (Protein-export chaperone SecB) -> Mostly uncharacterized, incl. Peptidase M23, and Glutaredoxin subgroup
OLR18738.1 (Hypothetical protein); OLR18739.1 (Murein hydrolase activator EnvC); OLR18741.1 (Hypothetical protein); OLR18742.1 (Glutaredoxin 3); secB (Protein-export chaperone SecB) -> Mixed, incl. Peptidase M23, and Glutaredoxin subgroup
OLR21651.1 (Hypothetical protein); OLR21652.1 (Hypothetical protein); OLR21653.1 (Hypothetical protein); OLR19454.1 (Hypothetical protein); OLR19456.1 (Hypothetical protein) -> Mixed, incl. O-Antigen nucleotide sugar biosynthesis
OLR21658.1 (GNAT family N-acetyltransferase); OLR19584.1 (Hypothetical protein); OLR19585.1 (Peptidase M48); OLR17769.1 (Hypothetical protein); OLR17770.1 (Hypothetical protein) -> Mixed, incl. AAA domain, and Peptidase family M48
OLR19613.1 (NAD(P)H dehydrogenase); OLR19703.1 (Hypothetical protein); kefF (Glutathione-regulated potassium-efflux system ancillary protein KefF); kefC (Glutathione-regulated potassium-efflux system protein KefC); OLR19805.1 (Carbonate dehydratase); OLR19806.1 (Multidrug ABC transporter ATP-binding protein); OLR19807.1 (ABC transporter permease); OLR19917.1 (Nitroreductase); OLR20078.1 (Kef family K(+) transporter); OLR20369.1 (Hypothetical protein); OLR20458.1 (Derived by automated computational analysis using gene prediction meth); OLR20507.1 (Ribosomal protein S12 methylthiotransferase accessory factor YcaO); OLR20768.1 (SppA); OLR20769.1 (NAD(P)H nitroreductase); OLR20845.1 (N-ethylmaleimide reductase); OLR20981.1 (NAD(P)H dehydrogenase); OLR20982.1 (Oxidoreductase); OLR21214.1 (C4-dicarboxylic acid transporter DauA); OLR17632.1 (Hypothetical protein); OLR18309.1 (Hypothetical protein); OLR18382.1 (TIGR00156 family protein); OLR18383.1 (Hypothetical protein); OLR18385.1 (NADPH quinone reductase MdaB); OLR18386.1 (Antibiotic biosynthesis monooxygenase); fadH (NADPH-dependent 2,4-dienoyl-CoA reductase); rapZ (RNase adaptor protein RapZ); OLR18590.1 (Carbonic anhydrase); OLR18687.1 (NAD(P)H nitroreductase); OLR18969.1 (DUF4223 domain-containing protein); OLR18971.1 (Nitrite transporter NirC); kefG (Glutathione-regulated potassium-efflux system ancillary protein KefG); kefB (Glutathione-regulated potassium-efflux system protein KefB); OLR19067.1 (Gamma carbonic anhydrase family protein); OLR19068.1 (Hypothetical protein) -> Mixed, incl. Potassium ion transport, and Nitrotoluene degradation
OLR19805.1 (Carbonate dehydratase); OLR19806.1 (Multidrug ABC transporter ATP-binding protein); OLR19807.1 (ABC transporter permease); OLR19917.1 (Nitroreductase); OLR20369.1 (Hypothetical protein); OLR20458.1 (Derived by automated computational analysis using gene prediction meth); OLR20507.1 (Ribosomal protein S12 methylthiotransferase accessory factor YcaO); OLR20768.1 (SppA); OLR20769.1 (NAD(P)H nitroreductase); OLR20845.1 (N-ethylmaleimide reductase); OLR21214.1 (C4-dicarboxylic acid transporter DauA); OLR18309.1 (Hypothetical protein); fadH (NADPH-dependent 2,4-dienoyl-CoA reductase); rapZ (RNase adaptor protein RapZ); OLR18590.1 (Carbonic anhydrase); OLR18687.1 (NAD(P)H nitroreductase); OLR18969.1 (DUF4223 domain-containing protein); OLR18971.1 (Nitrite transporter NirC); OLR19067.1 (Gamma carbonic anhydrase family protein); OLR19068.1 (Hypothetical protein) -> Mixed, incl. Nitrotoluene degradation, and Carbonate dehydratase activity
OLR19806.1 (Multidrug ABC transporter ATP-binding protein); OLR19807.1 (ABC transporter permease); OLR19917.1 (Nitroreductase); OLR20458.1 (Derived by automated computational analysis using gene prediction meth); OLR20507.1 (Ribosomal protein S12 methylthiotransferase accessory factor YcaO); OLR20768.1 (SppA); OLR20769.1 (NAD(P)H nitroreductase); OLR20845.1 (N-ethylmaleimide reductase); OLR18309.1 (Hypothetical protein); fadH (NADPH-dependent 2,4-dienoyl-CoA reductase); OLR18687.1 (NAD(P)H nitroreductase) -> Nitrotoluene degradation, and Protein processing
OLR19806.1 (Multidrug ABC transporter ATP-binding protein); OLR19807.1 (ABC transporter permease); OLR19917.1 (Nitroreductase); OLR20507.1 (Ribosomal protein S12 methylthiotransferase accessory factor YcaO); OLR18309.1 (Hypothetical protein) -> Mixed, incl. Response to X-ray, and ABC-2 transporter
OLR19805.1 (Carbonate dehydratase); OLR21214.1 (C4-dicarboxylic acid transporter DauA); OLR18590.1 (Carbonic anhydrase); OLR19067.1 (Gamma carbonic anhydrase family protein); OLR19068.1 (Hypothetical protein) -> Carbonate dehydratase activity, and STAS domain
OLR19613.1 (NAD(P)H dehydrogenase); kefF (Glutathione-regulated potassium-efflux system ancillary protein KefF); kefC (Glutathione-regulated potassium-efflux system protein KefC); OLR20078.1 (Kef family K(+) transporter); OLR20981.1 (NAD(P)H dehydrogenase); OLR20982.1 (Oxidoreductase); OLR17632.1 (Hypothetical protein); OLR18382.1 (TIGR00156 family protein); OLR18383.1 (Hypothetical protein); OLR18385.1 (NADPH quinone reductase MdaB); OLR18386.1 (Antibiotic biosynthesis monooxygenase); kefG (Glutathione-regulated potassium-efflux system ancillary protein KefG); kefB (Glutathione-regulated potassium-efflux system protein KefB) -> Mixed, incl. Regulation of metal ion transport, and K+/H+ exchanger
OLR19613.1 (NAD(P)H dehydrogenase); kefF (Glutathione-regulated potassium-efflux system ancillary protein KefF); kefC (Glutathione-regulated potassium-efflux system protein KefC); kefG (Glutathione-regulated potassium-efflux system ancillary protein KefG); kefB (Glutathione-regulated potassium-efflux system protein KefB) -> Regulation of metal ion transport, and Linoleic acid metabolism
OLR17632.1 (Hypothetical protein); OLR18382.1 (TIGR00156 family protein); OLR18383.1 (Hypothetical protein); OLR18385.1 (NADPH quinone reductase MdaB); OLR18386.1 (Antibiotic biosynthesis monooxygenase) -> Mixed, incl. Monooxygenase, and Cellulose binding
OLR20831.1 (MFS transporter); OLR20832.1 (Inositol monophosphatase); OLR18709.1 (Hypothetical protein); OLR18710.1 (Hypothetical protein); OLR18713.1 (YicC family protein) -> Mixed, incl. Glycine transporter, and tRNA nucleotidyltransferase activity
OLR20945.1 (Dipeptidyl carboxypeptidase II); OLR21174.1 (Hypothetical protein); OLR17820.1 (Derived by automated computational analysis using gene prediction meth); rlmJ (23S rRNA (adenine(2030)-N(6))-methyltransferase RlmJ); OLR18835.1 (Derived by automated computational analysis using gene prediction meth); rsmJ (16S rRNA (guanine(1516)-N(2))-methyltransferase) -> Mixed, incl. Peptidase M3A/M3B, and YCII-related domain
glyQ (glycine--tRNA ligase subunit alpha); glyS (glycine--tRNA ligase subunit beta); valS (valine--tRNA ligase); serS (serine--tRNA ligase); aspS (aspartate--tRNA ligase); hisS (histidine--tRNA ligase) -> glycyl-tRNA aminoacylation, and tRNA synthetase class II core domain (G, H, P, S and T)
OLR19863.1 (Hypothetical protein); OLR20216.1 (Cold-shock protein); OLR20452.1 (Hypothetical protein); OLR20453.1 (Hypothetical protein); OLR20454.1 (Hypothetical protein); OLR20455.1 (Transporter); OLR20456.1 (Hypothetical protein); OLR21256.1 (Hypothetical protein); OLR21751.1 (Hypothetical protein); OLR21257.1 (Isomerase/hydrolase); OLR21258.1 (Hypothetical protein); minC (Septum site-determining protein MinC); OLR21260.1 (Septum site-determining protein MinD); minE (Cell division topological specificity factor MinE); OLR21279.1 (Cold-shock protein); OLR21583.1 (ASCH domain-containing protein); OLR17797.1 (NUDIX hydrolase); OLR17798.1 (YfcE family phosphodiesterase); OLR17801.1 (Dihydroneopterin triphosphate 2'-epimerase); OLR17802.1 (TIGR01777 family protein); OLR19081.1 (GNAT family N-acetyltransferase); raiA (Ribosomal subunit interface protein); OLR18021.1 (Hypothetical protein); OLR18573.1 (Transcriptional regulator); OLR19128.1 (Chloramphenical resistance permease RarD); OLR19129.1 (Hypothetical protein) -> Mostly uncharacterized, incl. Regulation of cell cycle, and Cold shock, CspA
OLR19863.1 (Hypothetical protein); OLR20216.1 (Cold-shock protein); OLR20452.1 (Hypothetical protein); OLR20453.1 (Hypothetical protein); OLR20454.1 (Hypothetical protein); OLR20455.1 (Transporter); OLR20456.1 (Hypothetical protein); OLR21256.1 (Hypothetical protein); OLR21751.1 (Hypothetical protein); OLR21257.1 (Isomerase/hydrolase); OLR21258.1 (Hypothetical protein); minC (Septum site-determining protein MinC); OLR21260.1 (Septum site-determining protein MinD); minE (Cell division topological specificity factor MinE); OLR21279.1 (Cold-shock protein); raiA (Ribosomal subunit interface protein); OLR18573.1 (Transcriptional regulator) -> Mixed, incl. Regulation of cell cycle, and Cold shock, CspA
OLR19863.1 (Hypothetical protein); OLR20216.1 (Cold-shock protein); OLR21256.1 (Hypothetical protein); OLR21751.1 (Hypothetical protein); OLR21257.1 (Isomerase/hydrolase); OLR21258.1 (Hypothetical protein); minC (Septum site-determining protein MinC); OLR21260.1 (Septum site-determining protein MinD); minE (Cell division topological specificity factor MinE); OLR21279.1 (Cold-shock protein); raiA (Ribosomal subunit interface protein); OLR18573.1 (Transcriptional regulator) -> Mixed, incl. Regulation of cell cycle, and Cold shock, CspA
OLR21751.1 (Hypothetical protein); OLR21257.1 (Isomerase/hydrolase); OLR21258.1 (Hypothetical protein); minC (Septum site-determining protein MinC); OLR21260.1 (Septum site-determining protein MinD); minE (Cell division topological specificity factor MinE) -> Mixed, incl. Regulation of cell cycle, and AAA domain
OLR19863.1 (Hypothetical protein); OLR20216.1 (Cold-shock protein); OLR21279.1 (Cold-shock protein); raiA (Ribosomal subunit interface protein); OLR18573.1 (Transcriptional regulator) -> Cold shock, CspA, and Cytosolic ribosome
